GDP-alpha-D-mannose biosynthesis in Marinobacter algicola DG893

Class: Nucleotide-sugar biosynthesis. Proteins placed by automatic annotation (unreviewed entries).

Sub-pathway: GDP-alpha-D-mannose from alpha-D-mannose 1-phosphate (GTP route)
Step 1 of 1: mannose-1-phosphate guanylyltransferase (EC 2.7.7.13); mannose-6-phosphate isomerase (EC 5.3.1.8). Genes: MDG893_10386 (A6EUV2), MDG893_15887 (A6EZ56)
  alpha-D-mannose 1-phosphate + GTP + H(+) = GDP-alpha-D-mannose + diphosphate [RHEA:15229]
  D-mannose 6-phosphate = D-fructose 6-phosphate [RHEA:12356]
